One subsystem of Gut microbiome atlas model msp_0819, a genome-scale metabolic model of Candidatus Gastranaerophilales bacterium HUM 2 / Candidatus Melainabacteria bacterium MEL.A1 (metagenomic species pangenome msp_0819): 13 reactions.
The model file names no subsystems; reactions are grouped by the subsystem or pathway that their identifiers have in BiGG, VMH, KEGG or MetaCyc, so a group may be only a fragment of its pathway.

reaction | equation | compartment | EC | gene rule | PMID
ATP:D-ribose 5-phosphotransferase | ATP + D-Ribose -> ADP + ribose-5-phosphate | cytosol | 2.7.1.15 | - | -
ATP:D-ribose-5-phosphate pyrophosphotransferase | ATP + ribose-5-phosphate -> AMP + PRPP | cytosol | 2.7.6.1 | - | -
D-Ribose-5-phosphate ketol-isomerase | ribose-5-phosphate <-> D-Ribulose5-phosphate | cytosol | 5.3.1.6 | - | -
D-Ribulose-5-phosphate 3-epimerase | D-Ribulose5-phosphate <-> D-Xylulose5-phosphate | cytosol | 5.1.3.1 | - | -
D-Ribose 1,5-phosphomutase | Ribose 1-phosphate <-> ribose-5-phosphate | cytosol | 5.4.2.2, 5.4.2.7 | - | -
D-gluconate:NADP+ oxidoreductase | NADPH + H+ + 2-Dehydro-D-gluconate -> NADP + GLCN | cytosol | 1.1.1.215 | - | -
D-gluconate hydro-lyase | GLCN -> H2O + 2-keto-3-deoxygluconate | cytosol | 4.2.1.39 | - | -
ATP:2-dehydro-3-deoxy-D-gluconate 6-phosphotransferase | ATP + 2-keto-3-deoxygluconate -> ADP + 2-Keto-3-deoxy-6-phosphogluconate | cytosol | 2.7.1.45 | - | -
2-dehydro-3-deoxy-D-gluconate-6-phosphate | 2-Keto-3-deoxy-6-phosphogluconate <-> Pyruvate + Glyceraldehyde3-phosphate | cytosol | 4.1.2.14 | - | -
2-Deoxy-D-ribose-5-phosphate acetaldehyde-lyase | deoxyribose-5-phosphate <-> Acetaldehyde + Glyceraldehyde3-phosphate | cytosol | 4.1.2.4 | - | -
Sedoheptulose-7-phosphate:D-glyceraldehyde-3-phosphate | Glyceraldehyde3-phosphate + Sedoheptulose7-phosphate -> ribose-5-phosphate + D-Xylulose5-phosphate | cytosol | 2.2.1.1 | - | -
2-Deoxy-D-ribose 1-phosphate 1,5-phosphomutase | deoxyribose-1-phosphate <-> deoxyribose-5-phosphate | cytosol | 5.4.2.7 | - | -
Deoxyribokinase | ADP + deoxyribose-5-phosphate <-> ATP + Thyminose | cytosol | 2.7.1.15 | - | -

Subsystem: Pentose phosphate pathway